# Biosynthesis of unsaturated fatty acids - Corynebacterium flavescens
KEGG pathway cfc01040
Organism: Corynebacterium flavescens (Prokaryotes > Bacteria > Actinomycetota > Corynebacterium)
Projected from a reference pathway through KEGG orthologs, so not all of it need apply to this organism.
Class: Metabolism > Lipid metabolism

Reactions:
(6Z,9Z,12Z,15Z,18Z,21Z)-Tetracosahexaenoyl-CoA => (2E,6Z,9Z,12Z,15Z,18Z,21Z)-Tetracosaheptaenoyl-CoA. (6Z,9Z,12Z,15Z,18Z,21Z)-Tetracosahexaenoyl-CoA + Oxygen <=> (2E,6Z,9Z,12Z,15Z,18Z,21Z)-Tetracosaheptaenoyl-CoA + Hydrogen peroxide (R07934, EC 1.3.3.6). Catalysed by acyl-CoA oxidase: CFLV_10750.
(6Z,9Z,12Z,15Z,18Z)-Tetracosapentaenoyl-CoA => (2E,6Z,9Z,12Z,15Z,18Z)-Tetracosahexaenoyl-CoA. (6Z,9Z,12Z,15Z,18Z)-Tetracosapentaenoyl-CoA + Oxygen <=> (2E,6Z,9Z,12Z,15Z,18Z)-Tetracosahexaenoyl-CoA + Hydrogen peroxide (R07950, EC 1.3.3.6). Catalysed by acyl-CoA oxidase: CFLV_10750.
Palmitoyl-CoA => Hexadecanoic acid. Palmitoyl-CoA + H2O <=> CoA + Hexadecanoic acid (R01274, EC 3.1.2.20). Catalysed by acyl-CoA thioesterase II: CFLV_06985.

Compounds on the reference map, across all species:
Palmitoyl-CoA; Arachidonate; Hexadecanoic acid; Stearoyl-CoA; Oleoyl-CoA; (9Z)-Octadecenoic acid; Oleoyl-[acyl-carrier protein]; Octadecanoic acid; Linoleate; Eicosanoyl-CoA; Linoleoyl-CoA; Arachidonyl-CoA; gamma-Linolenoyl-CoA; Dihomo-gamma-linolenate; 8,11,14-Eicosatrienoyl-CoA; Octadecanoyl-[acyl-carrier protein]; Hexadecanoyl-[acp]; Icosanoic acid; (6Z,9Z,12Z)-Octadecatrienoic acid; (9Z,12Z,15Z)-Octadecatrienoic acid; (5Z,8Z,11Z,14Z,17Z)-Icosapentaenoic acid; (4Z,7Z,10Z,13Z,16Z,19Z)-Docosahexaenoic acid; Docosanoic acid; Erucic acid; Tetracosanoic acid; (15Z)-Tetracosenoic acid; Linoleoyl-[acyl-carrier protein]; alpha-Linolenoyl-ACP; (9Z,12Z,15Z)-Octadecatrienoyl-CoA; (6Z,9Z,12Z,15Z)-Octadecatetraenoyl-CoA; (8Z,11Z,14Z,17Z)-Icosatetraenoyl-CoA; (5Z,8Z,11Z,14Z,17Z)-Icosapentaenoyl-CoA; (7Z,10Z,13Z,16Z,19Z)-Docosapentaenoyl-CoA; (9Z,12Z,15Z,18Z,21Z)-Tetracosapentaenoyl-CoA; (6Z,9Z,12Z,15Z,18Z,21Z)-Tetracosahexaenoyl-CoA; (4Z,7Z,10Z,13Z,16Z,19Z)-Docosahexaenoyl-CoA; (7Z,10Z,13Z,16Z)-Docosatetraenoyl-CoA; (9Z,12Z,15Z,18Z)-Tetracosatetraenoyl-CoA; (6Z,9Z,12Z,15Z,18Z)-Tetracosapentaenoyl-CoA; (4Z,7Z,10Z,13Z,16Z)-Docosapentaenoyl-CoA; (11Z,14Z,17Z)-Icosatrienoyl-CoA; (11Z,14Z)-Icosadienoyl-CoA; (7Z,10Z,13Z,16Z,19Z)-Docosapentaenoic acid; Icosatrienoic acid; Icosadienoic acid; Icosenoic acid; Adrenic acid; Docosanoyl-CoA; Tetracosanoyl-CoA; Icosenoyl-CoA; Docosenoyl-CoA; Tetracosenoyl-CoA; (13Z,16Z)-Docosadienoic acid; (13Z,16Z)-Docosadienoyl-CoA; Ximenoyl-CoA; Palmitoleoyl-CoA; Cerotoyl-CoA; Montanoyl-CoA; (6Z,9Z)-Octadecadienoyl-CoA; (8Z,11Z)-Icosadienoyl-CoA; (5Z,8Z,11Z)-Icosatrienoyl-CoA; (7Z,10Z,13Z)-Docosatrienoyl-CoA; Sapienoyl-CoA; cis-Vaccenoyl-CoA; Paullinoyl-CoA; (11Z,14Z,17Z,20Z,23Z)-Hexacosapentaenoyl-CoA; (13Z,16Z,19Z,22Z,25Z)-Octacosapentaenoyl-CoA; (8Z,11Z,14Z,17Z,20Z,23Z)-Hexacosahexaenoyl-CoA; (10Z,13Z,16Z,19Z,22Z,25Z)-Octacosahexaenoyl-CoA; (11Z,14Z,17Z,20Z)-Hexacosatetraenoyl-CoA; (13Z,16Z,19Z,22Z)-Octacosatetraenoyl-CoA; (8Z,11Z,14Z,17Z,20Z)-Hexacosapentaenoyl-CoA; (10Z,13Z,16Z,19Z,22Z)-Octacosapentaenoyl-CoA; (6Z,9Z)-Hexadecadienoyl-CoA
